eugenol and isoeugenol biosynthesis

Organism: Helianthus annuus
Source: SunflowerCyc enzyme list, placed on PMN pathways by enzyme name (computationally predicted pathway/genome database)

Reaction steps:
1. coniferyl alcohol + acetyl-CoA => coniferyl acetate + coenzyme A (EC 2.3.1.224; RXN-9244)
   enzyme: coniferyl alcohol acetyltransferase, encoded by HanXRQChr16g0527341, HanXRQChr09g0245581, HanXRQChr09g0245601, HanXRQChr09g0245311, HanXRQChr09g0245611, HanXRQChr09g0245321, HanXRQChr05g0143191, HanXRQChr05g0140311, HanXRQChr05g0140321, HanXRQChr05g0140361, HanXRQChr17g0566211, HanXRQChr17g0566231, HanXRQChr17g0566221, HanXRQChr17g0566381, HanXRQChr03g0066751, HanXRQChr03g0066741, HanXRQChr03g0066701, HanXRQChr08g0223471, HanXRQChr08g0223491, HanXRQChr08g0223501
2. coniferyl acetate + NADPH => isoeugenol + acetate + NADP+ (EC 1.1.1.319; RXN-9246)
   enzyme: Cb-isoeugenol synthase, encoded by HanXRQChr10g0284351, HanXRQChr00c0394g0574571, HanXRQChr00c0557g0575751, HanXRQChr01g0020251, HanXRQCPg0580151, HanXRQChr00c0314g0573481, HanXRQChr15g0486551, HanXRQChr02g0052531, HanXRQChr11g0326931, HanXRQChr11g0321061, HanXRQChr10g0318091
3. coniferyl acetate + NADPH => eugenol + acetate + NADP+ (EC 1.1.1.318; RXN-9245)
   enzyme: eugenol synthase, encoded by HanXRQChr09g0261361
   enzyme: Eugenol synthase, encoded by HanXRQChr03g0074611, HanXRQChr03g0074551, HanXRQChr03g0074581, HanXRQChr03g0074561, HanXRQChr03g0074571, HanXRQChr03g0074621, HanXRQChr03g0074531, HanXRQChr02g0040851
   follows step 1

Genes (40): HanXRQChr16g0527341, HanXRQChr09g0245581, HanXRQChr09g0245601, HanXRQChr09g0245311, HanXRQChr09g0245611, HanXRQChr09g0245321, HanXRQChr05g0143191, HanXRQChr05g0140311, HanXRQChr05g0140321, HanXRQChr05g0140361, HanXRQChr17g0566211, HanXRQChr17g0566231, HanXRQChr17g0566221, HanXRQChr17g0566381, HanXRQChr03g0066751, HanXRQChr03g0066741, HanXRQChr03g0066701, HanXRQChr08g0223471, HanXRQChr08g0223491, HanXRQChr08g0223501, HanXRQChr10g0284351, HanXRQChr00c0394g0574571, HanXRQChr00c0557g0575751, HanXRQChr01g0020251, HanXRQCPg0580151, HanXRQChr00c0314g0573481, HanXRQChr15g0486551, HanXRQChr02g0052531, HanXRQChr11g0326931, HanXRQChr11g0321061, HanXRQChr10g0318091, HanXRQChr09g0261361, HanXRQChr03g0074611, HanXRQChr03g0074551, HanXRQChr03g0074581, HanXRQChr03g0074561, HanXRQChr03g0074571, HanXRQChr03g0074621, HanXRQChr03g0074531, HanXRQChr02g0040851

Identifier: PWY-5859
Pathway class: Cinnamate Biosynthesis
Linked pathways: coniferyl alcohol -> phenylpropanoid biosynthesis
Evidence in the reference record: computational

Summary (from the reference record of this pathway):
Eugenol and isoeugenol are scent volatiles of the phenylpropene type that plants emit as attractants and in defense. The phenylpropenes have a phenyl ring with a propenyl side chain derived from coumaryl, coniferyl and sinapyl alcohol which precursors of the lignin biosynthetic pathway [PMID 17912370]. Eugenol has been in the forefront of the spice trade since ancient times, the food-preserving and analgesic properties of eugenol-rich clove has led discoveries of new nations and trade routes. The characteristic scent of basil plant is due to the volatile eugenol, produced by the enzyme eugenol synthase [PMID 17912370]. The antimicrobial properties of neutrophils are shown to be inhibited by eugenol [PMID 18215676]. Different plants emit them in combinations of varying amounts which imparts the distinctive aromas of flowers, in Clarkia the flowers emit an equal mixture of eugenol and isogenol giving them strong scents [PMID 18208524] and in Petunia the flowers emit more isoeugenol and small amounts of eugenol having odor similar to freshly cut herbs. The emission of these scent volatiles are diurnal in Petunia, the maximum being at midnight [PMID 17241449].
